16S rRNA modification in Ureibacillus thermosphaericus A1

Genome GCF_002370195.2 (Bacilli); 11 of 16 orthologous groups present.

- RsmA, 16S rRNA A1518 and A1519 N6-dimethyltransferase RsmA/KsgA/DIM1 (COG0030; EC 2.1.1.182): UtA1_RS02455 (WP_096549930.1, 292 aa), UtA1_RS04230 (WP_096550139.1, 286 aa)
- RsmB, 16S rRNA C967 or C1407 C5-methylase, RsmB/RsmF family (COG0144; EC 2.1.1.176): UtA1_RS05210 (WP_096550265.1, 456 aa), UtA1_RS07905 (WP_096550621.1, 452 aa)
- RsmC, 16S rRNA G1207 or 23S rRNA G1835 methylase RsmC/RlmG (COG2813; EC 2.1.1.172;EC 2.1.1.174): UtA1_RS03460 (WP_096550058.1, 199 aa)
- RsmD, 16S rRNA G966 N2-methylase RsmD (COG0742; EC 2.1.1.171): UtA1_RS07590 (WP_096550584.1, 183 aa)
- RsmE, 16S rRNA U1498 N3-methylase RsmE (COG1385; EC 2.1.1.193): UtA1_RS11860 (WP_096551225.1, 246 aa)
- RsmG, 16S rRNA G527 N7-methylase RsmG (COG0357; EC 2.1.1.170): UtA1_RS02815 (WP_096549969.1, 238 aa)
- RmsH, 16S rRNA C1402 N4-methylase RsmH (COG0275; EC 2.1.1.199): UtA1_RS07670 (WP_096550590.1, 316 aa), UtA1_RS13585 (WP_096551626.1, 193 aa)
- RsmI, 16S rRNA C1402 (ribose-2'-O) methylase RsmI (COG0313; EC 2.1.1.198): UtA1_RS02485 (WP_016838870.1, 290 aa)
- RimM, 16S rRNA maturation factor RimM (COG0806): UtA1_RS08085 (WP_096550645.1, 173 aa)
- RsuA, 16S rRNA U516 or 23S rRNA U2605 pseudouridylate synthase RsuA (COG1187; EC 5.4.99.19): UtA1_RS09065 (WP_096550775.1, 244 aa), UtA1_RS13525 (WP_096551610.1, 241 aa)
- YbeY, 16S rRNA maturation RNase YbeY (COG0319): UtA1_RS11805 (WP_016838563.1, 160 aa)
Not found in this genome: IMP4 (COG2136), Nop10 (COG2260), Tsr3 (COG2042), GAR1 (COG3277), RlmE (COG0293)
